Organism: Dioscorea dumetorum
Source: MapMan bin assignment (PLAZA 5.0)

Genes assigned to this bin (1):
- DDU550G0654

MapMan bin: Coenzyme metabolism > tetrapyrrol biosynthesis > uroporphyrinogen III formation > porphobilinogen deaminase
Identifier: 7.12.2.2
Parent bin: Coenzyme metabolism > tetrapyrrol biosynthesis > uroporphyrinogen III formation
